Siroheme biosynthesis in Limnohabitans curvus

Class: Porphyrin-containing compound metabolism. Proteins placed by automatic annotation (unreviewed entries).

Other members. Genes: B9Z44_11140 (A0A315ES73), B9Z44_11875 (A0A315ETX7)
